Biotin biosynthesis in Phaeocystidibacter marisrubri

Class: Cofactor biosynthesis. Proteins placed by automatic annotation (unreviewed entries).

Sub-pathway: 7,8-diaminononanoate from 8-amino-7-oxononanoate (SAM route)
Step 1 of 1: adenosylmethionine--8-amino-7-oxononanoate transaminase (EC 2.6.1.62). Genes: bioA (F8C82_07415, A0A6L3ZDK8)
  (8S)-8-amino-7-oxononanoate + S-adenosyl-L-methionine = S-adenosyl-4-methylsulfanyl-2-oxobutanoate + (7R,8S)-7,8-diammoniononanoate [RHEA:16861]

Sub-pathway: biotin from 7,8-diaminononanoate
Step 1 of 2: dethiobiotin synthase (EC 6.3.3.3). Genes: bioD (F8C82_07410, A0A6L3ZCE1)
  (7R,8S)-7,8-diammoniononanoate + CO2 + ATP = (4R,5S)-dethiobiotin + ADP + phosphate + 3 H(+) [RHEA:15805]
Step 2 of 2: biotin synthase (EC 2.8.1.6). Genes: bioB (F8C82_07425, A0A6L3ZD06)
  (4R,5S)-dethiobiotin + (sulfur carrier)-SH + 2 reduced [2Fe-2S]-[ferredoxin] + 2 S-adenosyl-L-methionine = (sulfur carrier)-H + biotin + 2 5'-deoxyadenosine + 2 L-methionine + 2 oxidized [2Fe-2S]-[ferredoxin] [RHEA:22060]
